Organism: Spizella passerina. Proteins placed by automatic annotation (unreviewed entries).

Member: [acyl-carrier-protein] S-malonyltransferase (EC 2.3.1.39). Genes: Mcat_0 (SPIPAS_R02547, A0A852JQH8)
  holo-[ACP] + malonyl-CoA = malonyl-[ACP] + CoA [RHEA:41792]
Member: very-long-chain (3R)-3-hydroxyacyl-CoA dehydratase (EC 4.2.1.134). Genes: Hacd2 (SPIPAS_R08130, A0A852JXQ1), Hacd3 (SPIPAS_R06044, A0A852JZD4)
  a very-long-chain (3R)-3-hydroxyacyl-CoA = a very-long-chain (2E)-enoyl-CoA + H2O [RHEA:45812]
  (3R)-hydroxyhexadecanoyl-CoA = (2E)-hexadecenoyl-CoA + H2O [RHEA:39159]

Pathway: fatty acid biosynthesis (lipid metabolism) in Spizella passerina.
